Protein modification > cysteine disulfide formation > endoplasmic reticulum > protein disulfide isomerase (PDI-B)
Oryza alta, MapMan bin assignment (PLAZA 5.0)

Identifier: 18.12.1.3
Parent bin: Protein modification > cysteine disulfide formation > endoplasmic reticulum

Genes assigned to this bin (4):
- GWHGAZTO018966
- GWHGAZTO079329
- GWHGAZTO029654
- GWHGAZTO070594
